Agmatine biosynthesis in Bremerella cremea

Class: Amine and polyamine biosynthesis. Proteins placed by automatic annotation (unreviewed entries).

Sub-pathway: agmatine from L-arginine
Step 1 of 1: arginine decarboxylase (EC 4.1.1.19). Genes: speA (DTL42_14290, A0A368KSI8)
  L-arginine + H(+) = agmatine + CO2 [RHEA:17641]
